EMBL GEMs Thioalkalivibrio versutus D301: Transport
Organism: Thioalkalivibrio versutus D301
32 reactions and 29 genes.
The model file names no subsystems; reactions are grouped by the subsystem or pathway that their identifiers have in BiGG, VMH, KEGG or MetaCyc, so a group may be only a fragment of its pathway.

- 4-Hydroxy-L-threonine [extracellular space] <=> 4-Hydroxy-L-threonine [periplasm]. 4-hydroxy-L-threonine transport, encoded by WP_047251780.1.
- Adenosine [extracellular space] + H+ [extracellular space] => Adenosine [cytosol] + H+ [cytosol]. Adenosine transport in via proton symport, encoded by WP_047250995.1.
- Cadmium [cytosol] + H+ [extracellular space] + Potassium [extracellular space] => H+ [cytosol] + Potassium [cytosol] + Cadmium [extracellular space]. Cadminum transport out via antiport, no gene assigned.
- Citrate [extracellular space] + H+ [extracellular space] + Nickel [extracellular space] => Citrate [cytosol] + H+ [cytosol] + Nickel [cytosol]. Citrate transport in via Ni complex, no gene assigned.
- ATP [cytosol] + Cu2+ [cytosol] + H2O [cytosol] => ADP [cytosol] + H+ [cytosol] + Phosphate [cytosol] + Cu2+ [extracellular space]. Copper export via ATPase (EC 3.6.3.4), encoded by WP_047251596.1.
- Cytidine [extracellular space] + H+ [extracellular space] => Cytidine [cytosol] + H+ [cytosol]. Cytidine transport in via proton symport, encoded by WP_047250995.1.
- D-Alanine [extracellular space] + H+ [extracellular space] <=> D-Alanine [cytosol] + H+ [cytosol]. D-alanine transport via proton symport, encoded by WP_047250879.1.
- Dodecanoate (n-C12:0) [periplasm] + H+ [periplasm] => Dodecanoate (n-C12:0) [cytosol] + H+ [cytosol]. Dodecanoate transport via proton symport, no gene assigned.
- H+ [extracellular space] + D-Serine [extracellular space] <=> H+ [cytosol] + D-Serine [cytosol]. D-serine transport via proton symport, encoded by WP_047250879.1.
- 1-deoxy-D-xylulose [extracellular space] <=> 1-deoxy-D-xylulose [periplasm]. 1-deoxy-d-xyluose transport, encoded by WP_047251780.1.
- ATP [cytosol] + H2O [cytosol] + 2 Citrate [extracellular space] + Fe3+ [extracellular space] => ADP [cytosol] + 2 Citrate [cytosol] + Fe3+ [cytosol] + H+ [cytosol] + Phosphate [cytosol]. Iron  III  dicitrate transport via ABC system, encoded by WP_047251669.1.
- H+ [extracellular space] + Folate [extracellular space] <=> H+ [cytosol] + Folate [cytosol]. Folate transport via proton simport, no gene assigned.
- Phosphoenolpyruvate [cytosol] + D-Fructose [extracellular space] => D-Fructose 1-phosphate [cytosol] + Pyruvate [cytosol]. D-fructose transport via PEP:Pyr PTS, encoded by WP_018168278.1 or (WP_018145288.1 and WP_018168278.1 and WP_047250668.1).
- D-Glucuronate [extracellular space] + H+ [extracellular space] <=> D-Glucuronate [cytosol] + H+ [cytosol]. D-glucuronate transport via proton symport, reversible, no gene assigned.
- ATP [cytosol] + H2O [cytosol] + Glycine betaine [extracellular space] => ADP [cytosol] + Glycine betaine [cytosol] + H+ [cytosol] + Phosphate [cytosol]. Glycine betaine transport via ABC system, encoded by WP_018168267.1 and WP_018649748.1 and WP_047251572.1.
- Glycine betaine [extracellular space] + H+ [extracellular space] <=> Glycine betaine [cytosol] + H+ [cytosol]. Glycine betaine transport via proton symport, reversible, encoded by WP_018937975.1 or WP_047251761.1.
- H+ [periplasm] + Hexadecanoate (n-C16:0) [periplasm] => H+ [cytosol] + Hexadecanoate (n-C16:0) [cytosol]. Hexadecanoate transport via proton symport, encoded by WP_026313054.1 or WP_047250785.1.
- H+ [extracellular space] + Myo-Inositol [extracellular space] <=> H+ [cytosol] + Myo-Inositol [cytosol]. Inositol transport in via proton symport, no gene assigned.
- ATP [cytosol] + H2O [cytosol] + Maltose [extracellular space] => ADP [cytosol] + H+ [cytosol] + Maltose [cytosol] + Phosphate [cytosol]. Maltose transport via ABC system (EC 3.6.3.19), no gene assigned.
- Magnesium [extracellular space] => Magnesium [cytosol]. Magnesium transport in/out via permease (no H+), encoded by WP_018950850.1 or WP_047250768.1.
- H+ [periplasm] + Ammonium [periplasm] => H+ [cytosol] + Ammonium [cytosol]. Ammonia ireversible transport (periplasm), encoded by WP_018938931.1.
- H+ [periplasm] + Octadecanoate (n-C18:0) [periplasm] => H+ [cytosol] + Octadecanoate (n-C18:0) [cytosol]. Octadecanoate transport via proton symport, encoded by WP_047251692.1.
- H+ [periplasm] + Octadecenoate (n-C18:1) [periplasm] => H+ [cytosol] + Octadecenoate (n-C18:1) [cytosol]. Octadecenoate transport via proton symport, encoded by WP_047251692.1.
- 3 Sodium [extracellular space] + Phosphate [extracellular space] => 3 Sodium [cytosol] + Phosphate [cytosol]. Phosphate transport in/out via three Na+ symporter, encoded by WP_047250801.1.
- ATP [cytosol] + H2O [cytosol] + L-Proline [extracellular space] => ADP [cytosol] + H+ [cytosol] + Phosphate [cytosol] + L-Proline [cytosol]. L-proline transport via ABC system, encoded by WP_018168267.1 and WP_018649748.1 and WP_047251572.1.
- Quinate [extracellular space] <=> Quinate [periplasm]. QUINtex, no gene assigned.
- 3 H+ [cytosol] + NAD+ [cytosol] + Ferredoxin (reduced form 4:2) [cytosol] => NADH [cytosol] + 2 H+ [extracellular space] + Ferredoxin (oxidized form 4:2) [cytosol]. Ferredoxin:NAD oxidoreductase ( 2 protons traslocation), encoded by WP_018146036.1 and WP_018146037.1 and WP_018146041.1 and WP_047250928.1 and WP_047250929.1 and WP_047250930.1.
- H+ [extracellular space] + Sulfate [extracellular space] => H+ [cytosol] + Sulfate [cytosol]. Sulfate transport in via proton symport, encoded by WP_047251234.1 or WP_047251777.1.
- Sulfur [extracellular space] <=> Sulfur [cytosol]. Sulfur diffusion, spontaneous (no gene).
- H+ [extracellular space] + Thymidine [extracellular space] => H+ [cytosol] + Thymidine [cytosol]. Thymidine transport in via proton symport, encoded by WP_047250995.1.
- H+ [periplasm] + Tetradecanoate (n-C14:0) [periplasm] => H+ [cytosol] + Tetradecanoate (n-C14:0) [cytosol]. Tetradecanoate transport via proton symport, no gene assigned.
- H+ [extracellular space] + Xanthine [extracellular space] => H+ [cytosol] + Xanthine [cytosol]. Xanthine transport in via proton symport, encoded by WP_026331161.1.